1445614.3 (emmamglass/ProbioticsAndWomensHealth), a genome-scale metabolic model of Actinotignum sanguinis: subsystems with one or two reactions
The model file names no subsystems; reactions are grouped by the subsystem or pathway that their identifiers have in BiGG, VMH, KEGG or MetaCyc, so a group may be only a fragment of its pathway.
Gene identifiers with a prefix, such as asg:FB03_03530, appear to be sequence matches in KEGG and can belong to other species.

Lysine degradation
- NAD + 5-Oxopentanoate + H2O ⇌ Glutarate + NADH + 2 H+ in the cytosol. glutarate-semialdehyde:NAD+ oxidoreductase (EC 1.2.1.20), encoded by asg:FB03_03530 or asg:FB03_03945 or asg:FB03_04720.

Cyanoamino acid metabolism
- H2O + (R)-Prunasin ⇌ Mandelonitrile + ALPHA-D-GLUCOSE in the cytosol. (R)-Prunasin beta-D-glucohydrolase (EC 3.2.1.118), encoded by noa:BKM31_32915 or psei:GCE65_08370 or now:GBF35_11770 or arm:ART_0502 or msm:MSMEG_5144.
- (R)-Prunasin + ALPHA-D-GLUCOSE ⇌ (R)-Amygdalin + H2O in the cytosol. amygdalin beta-glucosidase (EC 3.2.1.117), encoded by noa:BKM31_32915 or psei:GCE65_08370 or now:GBF35_11770 or arm:ART_0502 or msm:MSMEG_5144.

Phenylpropanoid biosynthesis
- beta-D-Glucosyl-2-coumarinate + H2O ⇌ beta-D-Glucose + 2-Coumarinate in the cytosol. Beta-D-Glucosyl-2-Coumarinate Glucohydrolase (EC 3.2.1.21), encoded by noa:BKM31_32915 or psei:GCE65_08370 or now:GBF35_11770 or arm:ART_0502 or msm:MSMEG_5144.
- 5-Hydroxyferuloyl-CoA + S-Adenosyl-L-methionine ⇌ Sinapoyl-CoA + S-Adenosyl-homocysteine + H+ in the cytosol. S-Adenosyl-L-Methionine:Caffeoyl-Coa 3-O-Methyltransferase (EC 2.1.1.104), encoded by sxi:SXIM_22260.

Butirosin and neomycin biosynthesis
- FMN + NADPH + H+ ⇌ FMNH2 + NADP in the cytosol. FMN reductase (EC 1.5.1.-, 1.5.1.29, 1.5.1.38), encoded by lbt:AYR52_03835.
- NAD + FMNH2 ⇌ NADH + FMN + H+ in the cytosol. FMNH2:NAD+ oxidoreductase (EC 1.5.1.-, 1.5.1.29, 1.5.1.39), encoded by ljo:LJ_0548.

superpathway of cytosolic glycolysis (plants), pyruvate dehydrogenase and TCA cycle
- 2-Oxoglutarate + NAD + CoA ⇌ Succinyl-CoA + NADH + CO2 in the cytosol. 2-Oxoglutarate dehydrogenase complex (EC 1.2.1.M9, 1.2.4.2, 1.8.1.4), encoded by asg:FB03_01310 or asg:FB03_01315.

Citrate cycle (TCA cycle)
- Dihydrolipoamide-E + Succinyl-CoA ⇌ S-Succinyldihydrolipoamide-E + CoA in the cytosol. 2-oxoacid dehydrogenase family protein (EC 2.3.1.61), encoded by asg:FB03_01310.
- L-Malate ⇌ H2O + Fumarate in the cytosol. Fumarate Hydratase (EC 4.2.1.2), encoded by asg:FB03_08800.

fatty acid beta-oxidation II (peroxisome)
- Hexanoyl-CoA + O2 → (2E)-Hexenoyl-CoA + H2O2 in the cytosol. Acyl-Coa Oxidase (EC 1.3.3.6), encoded by ctc:CTC_01387.

Aminobenzoate degradation
- Vanillin + H2O + NAD ⇌ Vanillate + NADH + 2 H+ in the cytosol. vanillin:NAD oxidoreductase (EC 1.2.1.67), encoded by phr:C6569_00880 or pstg:E8M01_18255.
- Benzamide + H2O → Benzoate + NH3 in the cytosol. Acylamide aminohydrolase (EC 3.5.1.4), encoded by asg:FB03_07940 or lagg:B0E33_10030 or vei:Veis_0353.

Aminoacyl-tRNA biosynthesis
- Glu-tRNA(Gln) + H2O + ATP + L-Glutamine ⇌ Gln-tRNA(Gln) + ADP + Phosphate + L-Glutamate + H+ in the cytosol. Glu-Trna(Gln):L-Glutamine Amido-Ligase(Adp-Forming) (EC 6.3.5.7), encoded by asg:FB03_08920 or asg:FB03_08925 or asg:FB03_08930.
- Asn-tRNA(Asn) + ADP + Phosphate + L-Glutamate + 2 H+ ⇌ Asp-tRNA(Asn) + H2O + ATP + L-Glutamine in the cytosol. Asp-tRNA(Asn):L-glutamine amido-ligase (ADP-forming) (EC 6.3.5.6), encoded by asg:FB03_08920 or asg:FB03_08925 or asg:FB03_08930.

Inositol phosphate metabolism
- (+)-chiro-inositol + NAD ⇌ (2R,3R,4S,5S,6R)-2,3,4,5,6-pentahydroxycyclohexanone + NADH + H+ in the cytosol. D-Chiro-Inositol:Nad+ Oxidoreductase (EC 1.1.1.18, 1.1.1.369), encoded by asg:FB03_03590.
- 5-Dehydro-2-deoxy-D-gluconate + ATP ⇌ DKHP + ADP + H+ in the cytosol. ATP:5-dehydro-2-deoxy-D-gluconate 6-phosphotransferase (EC 2.7.1.92), encoded by asg:FB03_01110.

Metabolism of xenobiotics by cytochrome P450
- Chloral hydrate + NADH + H+ ⇌ Trichloroethanol + H2O + NAD in the cytosol. Trichloroethanol:NAD+ oxidoreductase (EC 1.1.1.1), encoded by asg:FB03_08365 or std:SPPN_10495 or asg:FB03_02890 or asg:FB03_03950.

Naphthalene degradation
- (2-Naphthyl)methanol + NAD ⇌ 2-Naphthaldehyde + NADH + H+ in the cytosol. Alcohol:Nad+ Oxidoreductase (EC 1.1.1.1), encoded by asg:FB03_08365 or std:SPPN_10495 or asg:FB03_02890 or asg:FB03_05125 or asg:FB03_03950.
- 1-Naphthalenemethanol + NAD ⇌ 1-Naphthaldehyde + NADH + H+ in the cytosol. 1-Hydroxymethylnaphthalene:Nad+ Oxidoreductase (EC 1.1.1.1), encoded by asg:FB03_08365 or std:SPPN_10495 or asg:FB03_02890 or asg:FB03_05125 or asg:FB03_03950.

Retinol metabolism
- Retinol + NAD ⇌ Retinal + NADH + H+ in the cytosol. Retinol Dehydrogenase (EC 1.1.1.1, 1.1.1.105), encoded by asg:FB03_08365 or std:SPPN_10495 or asg:FB03_02890 or asg:FB03_03950.

Carbon fixation in photosynthetic organisms
- D-fructose-6-phosphate + Glyceraldehyde3-phosphate ⇌ D-Xylulose5-phosphate + D-Erythrose4-phosphate in the cytosol. Transketolase, Putative (EC 2.2.1.1), encoded by apv:Apar_0129 or asg:FB03_02065.
- Glycerone-phosphate + D-Erythrose4-phosphate ⇌ Sedoheptulose 1,7-bisphosphate in the cytosol. Sedoheptulose 1,7-Bisphosphate D-Glyceraldehyde-3-Phosphate-Lyase (EC 4.1.2.-, 4.1.2.13), encoded by asg:FB03_05900.

Taurine and hypotaurine metabolism
- ATP + Acetate ⇌ Acetylphosphate + ADP in the cytosol. Acetate Kinase (Ec:2.7.2.1) (EC 2.7.2.15), encoded by asg:FB03_03565.
- Phosphate + Acetyl-CoA ⇌ CoA + Acetylphosphate in the cytosol. Acetyl-Coa:Phosphate Acetyltransferase (EC 2.3.1.8), encoded by asg:FB03_03560.

pyruvate fermentation to acetate and lactate I
- NAD + CoA + Pyruvate ⇌ NADH + CO2 + Acetyl-CoA in the cytosol. Pyruvate Dehydrogenase (EC 1.2.1.-, 1.2.1.M10, 1.2.4.1), encoded by asg:FB03_01315 or asg:FB03_01215.

Biosynthesis of ansamycins
- Aminofructose 6-phosphate + ribose-5-phosphate ⇌ Iminoerythrose 4-phosphate + Sedoheptulose7-phosphate in the cytosol. 1-deoxy-1-imino-D-erythrose 4-phosphate synthase (EC 2.2.1.1), encoded by apv:Apar_0129 or asg:FB03_02065.

enterobacterial common antigen biosynthesis
- Undecaprenylphosphate + UDP-N-acetylglucosamine ⇌ UMP + Undecaprenyl diphospho N-acetyl-glucosamine in the cytosol. Udp-N-Acetyl-D-Glucosamine:Undecaprenyl-Phosphate N-Acetyl-D-Glucosamine Phosphotransferase (EC 2.7.8.33), encoded by actt:DDD63_09230 or tfu:Tfu_2028 or gur:Gura_3046.

Lipopolysaccharide biosynthesis
- UDP-2,3-bis(3-hydroxytetradecanoyl)glucosamine + Lipid X ⇌ Lipid A disaccharide + UDP in the cytosol. Udp-2,3-Bis(3-Hydroxytetradecanoyl)Glucosamine:2,3-Bis-(3-Hydroxytetradecanoyl)-Alpha-D-Glucosaminyl-1-Phosphate 2,3-Bis(3-Hydroxytetradecanoyl)-Glucosaminyltransferase (EC 2.4.1.182), encoded by bacc:BRDCF_p905.
- kdo2-lipid iva + Dodecanoyl-ACP ⇌ Lauroyl-KDO2-lipid IV(A) + ACP in the cytosol. LAUROYLACYLTRAN-RXN (EC 2.3.1.-, 2.3.1.241), encoded by buj:BurJV3_3618.

Sulfur metabolism
- Alkanesulfonate + O2 + FMNH2 ⇌ Sulfite + H2O + FMN + RCHO in the cytosol. alkanesulfonate, reduced-FMN:oxygen oxidoreductase (EC 1.14.14.5), encoded by pam:PANA_1376.

Synthesis and degradation of ketone bodies
- Acetoacetyl-CoA + H2O + Acetyl-CoA → HMG-CoA + CoA + H+ in the cytosol. Hydroxymethylglutaryl Coa Synthase, Mitochondrial (EC 2.3.3.10, 4.1.3.5), encoded by asg:FB03_00135.

D-Alanine metabolism
- L-Alanine ⇌ D-Alanine in the cytosol. ALAR (EC 5.1.1.1), encoded by asg:FB03_03750 or rrs:RoseRS_2559.
- ATP + 2 D-Alanine → ADP + Phosphate + H+ + Ala-Ala in the cytosol. ALAALAr (EC 6.3.2.4), encoded by asg:FB03_06555 or asg:FB03_02900.

N-Glycan biosynthesis
- GDP-mannose + Dolichyl phosphate + H+ ⇌ Dolichyl phosphate D-mannose + GDP in the cytosol. GDPmannose:dolichyl-phosphate O-beta-D-mannosyltransferase (EC 2.4.1.83), encoded by hals:D7D81_14135 or mich:FJK98_17870 or ssyi:EKG83_31330 or asg:FB03_02290 or mem:Memar_1468.

Lipoic acid metabolism
- (R)-Lipoic acid + ATP → PPi + Lipoyl-AMP in the cytosol. ATP:lipoate adenylyltransferase (EC 2.7.7.63), encoded by asg:FB03_04080.
- Lipoyl-AMP + Apoprotein ⇌ Protein N6-(lipoyl)lysine + AMP + 2 H+ in the cytosol. rxn07585 (EC 2.7.7.63), encoded by asg:FB03_04080.

L-idonate degradation
- L-Idonate + NADP ⇌ 5-Dehydrogluconate + NADPH + H+ in the cytosol. L-Idonate:NADP oxidoreductase (EC 1.1.1.128, 1.1.1.264), encoded by asg:FB03_06065.

molybdenum cofactor biosynthesis
- Molybdate + 5'-O-{[({[(5aR,8R,9aR)-2-amino-4-oxo-6-sulfanyl-7-sulfido-3,5,5a,8,9a,10-hexahydro-4H-pyrano[3,2-g]pteridin-8-yl]methoxy}phosphinato)oxy]phosphinato}adenosine + H+ ⇌ Mo-molybdopterin + H2O + AMP in the cytosol. Adenylyl-Molybdopterin:Molybdate Molybdate Transferase (Amp-Forming) (EC 2.10.1.1), encoded by iva:Isova_2221 or lxl:KDY119_02433 or asg:FB03_04790 or aai:AARI_04680.

Biosynthesis of unsaturated fatty acids
- 3-Oxostearoyl-CoA + NADPH + H+ ⇌ 3-Hydroxystearoyl-CoA + NADP in the cytosol. rxn07573 (EC 1.1.1.-), encoded by thq:T2812B_05530 or arca:HC352_04655 or taw:EI545_19450.

Styrene degradation
- Acrylamide + H2O → Acrylate + NH3 in the cytosol. Acrylamidase (EC 3.5.1.4), encoded by asg:FB03_07940 or lagg:B0E33_10030 or vei:Veis_0353.

unsaturated, even numbered fatty acid beta-oxidation
- 3-Hydroxybutanoyl-CoA ⇌ H2O + Crotonyl-CoA in the cytosol. Atech2 (EC 4.2.1.119, 4.2.1.17, 4.2.1.55), encoded by dex:HWD60_13890.

cyanate degradation
- H+ + H2CO3 ⇌ H2O + CO2 in the cytosol. Carbonic acid hydro-lyase (EC 4.2.1.1), encoded by sur:STAUR_2177.

Glycosphingolipid biosynthesis - ganglio series
- GM2 + H2O ⇌ N-Acetyl-beta-D-galactosamine + GM3 in the cytosol. N-Acetyl-D-galactosaminyl-(N-acetylneuraminyl)-D-galactosyl-D- glucosylceramide N-acetylhexosaminohydrolase (EC 3.2.1.52), encoded by gdj:Gdia_1396.

Carbon fixation pathways in prokaryotes
- NADP + Propionyl-CoA ⇌ NADPH + H+ + Acrylyl-CoA in the cytosol. Propanoyl-Coa:Nadp+ 2-Oxidoreductase, Nucleus (EC 1.3.1.-, 1.3.1.84), encoded by asg:FB03_07385.

Nitrogen metabolism
- N2 + 8 Reducedferredoxin + 16 H2O + 16 ATP ⇌ 8 Oxidizedferredoxin + H2 + 16 ADP + 16 Phosphate + 2 NH3 + 6 H+ in the cytosol. reduced ferredoxin:dinitrogen oxidoreductase (ATP-hydrolysing) (EC 1.18.6.1), encoded by slt:Slit_0881 or dku:Desku_2205.
- Carbamate + ATP ⇌ ADP + Carbamoylphosphate in the cytosol. ATP:carbamate phosphotransferase (EC 2.7.2.2), encoded by mim:AKG07_17020 or asg:FB03_04675 or haxi:HAALTHF_04080n.

glycerol degradation V
- Phosphoenolpyruvate + Glycerone → Pyruvate + Glycerone-phosphate in the cytosol. Phosphoenolpyruvate:glycerone phosphotransferase (EC 2.7.1.121), encoded by mmed:Mame_02107.

superpathway of seleno-compound metabolism
- O-Acetyl-L-serine + Selenide ⇌ Selenocysteine + Acetate in the cytosol. O3-Acetyl-L-serine acetate-lyase (adding hydrogen sulfide) (EC 2.5.1.47), encoded by asg:FB03_00280.

Steroid hormone biosynthesis
- Estrone 3-sulfate + H2O → Estrone + Sulfate + H+ in the cytosol. Estrone 3-sulfate sulfohydrolase (EC 3.1.6.1, 3.1.6.2), encoded by vir:X953_15095.

butanol and isobutanol biosynthesis (engineered)
- 3-Methyl-2-oxobutanoate ⇌ 2-Oxovalerate in the cytosol. rxn40577_c, no gene assigned.
- 2-Oxovalerate + H+ → CO2 + Butanal in the cytosol. rxn44504_c, no gene assigned.

nitrogen fixation II (flavodoxin)
- 6 Reduced-flavodoxins + H2O + ATP + 7 H+ + N2 ⇌ 6 Oxidized-flavodoxins + ADP + Phosphate + 2 NH3 in the cytosol. Reduced Flavodoxin:Dinitrogen Oxidoreductase (Atp-Hydrolysing) (EC 1.19.6.1), no gene assigned.
- 16 H2O + 16 ATP + N2 + 4 Reduced-flavodoxins ⇌ 16 ADP + 16 Phosphate + 2 NH3 + 6 H+ + H2 + 4 Oxidized-flavodoxins in the cytosol. rxn46323_c (EC 1.19.6.1), no gene assigned.

hydrogen production I
- 2 Oxidized-ferredoxins + NAD + 2 H2 ⇌ 2 Reduced-ferredoxins + NADH + 3 H+ in the cytosol. bifurcating [FeFe] hydrogenase (EC 1.12.1.4), no gene assigned.

iron reduction and absorption
- 2 Fe2+ [extracellular] ⇌ 2 Fe2+ [cytosol]. RXN-9458.ce, no gene assigned.

formaldehyde assimilation I (serine pathway)
- 2 NADPH + CO2 + 2 Acetyl-CoA + 2 H+ + ETF-Oxidized ⇌ 2 NADP + CoA + Glyoxalate + Propionyl-CoA + ETF-Reduced in the cytosol. rxn44035_c, no gene assigned.

sucrose degradation II (sucrose synthase)
- UDP-glucose + FRUCTOSE ⇌ UDP + Sucrose in the cytosol. Sucrose-Udp Glucosyltransferase (EC 2.4.1.13), no gene assigned.

superpathway of phospholipid biosynthesis I (bacteria)
- Glycerol-3-phosphate + NAD(P)+ ⇌ H+ + Glycerone-phosphate + NADH-P-OR-NOP in the cytosol. Glycerol Phosphate Dehydrogenase (Nicotinamide Adenine Dinucleotide (Phosphate)) (EC 1.1.1.94), no gene assigned.

archaetidylserine and archaetidylethanolamine biosynthesis
- (2S)-2,3-bis{[(3R,7R,11R)-3,7,11,15-tetramethylhexadecyl]oxy}propyl phosphate + 16 Oxidized-ferredoxins ⇌ 2,3-Bis-O-(geranylgeranyl)glycerol 1-phosphate + 16 H+ + 16 Reduced-ferredoxins in the cytosol. rxn45744_c, no gene assigned.
- 8 NAD(P)+ + (2S)-2,3-bis{[(3R,7R,11R)-3,7,11,15-tetramethylhexadecyl]oxy}propyl phosphate ⇌ 8 H+ + 2,3-Bis-O-(geranylgeranyl)glycerol 1-phosphate + 8 NADH-P-OR-NOP in the cytosol. rxn46348_c (EC 1.3.1.101), no gene assigned.

cytidine-5'-diphosphate-glycerol biosynthesis
- H+ + Glycerone + NADH-P-OR-NOP ⇌ Glycerol + NAD(P)+ in the cytosol. 1,3-dihydroxyacetone reductase (EC 1.1.1.-), no gene assigned.

nitrite-dependent anaerobic methane oxidation
- 2 NO ⇌ O2 + N2 in the cytosol. R09996, no gene assigned.

nitrate reduction I (denitrification)
- Nitrite [extracellular] + Nitrate [extracellular] ⇌ Nitrite [cytosol] + Nitrate [cytosol]. Trans-Rxn0-239.Cp, no gene assigned.

L-lysine degradation XI (mammalian)
- Allysine + H2O + NAD(P)+ ⇌ 2 H+ + L-2-Aminoadipate + NADH-P-OR-NOP in the cytosol. L-Alpha-Aminoadipate Delta-Semialdehyde:Nad+ Oxidoreductase (EC 1.2.1.31), no gene assigned.

Tropane, piperidine and pyridine alkaloid biosynthesis
- H2O + NAD + L-Lysine ⇌ Allysine + NADH + NH3 + H+ in the cytosol. L-Lysine:NAD+ 6-oxidoreductase (deaminating) (EC 1.4.1.18), no gene assigned.